Organism: Heyndrickxia oleronia. Proteins placed by automatic annotation (unreviewed entries).

Sub-pathway: 5-aminolevulinate from L-glutamyl-tRNA(Glu)
Step 1 of 2: glutamyl-tRNA reductase (EC 1.2.1.70). Genes: hemA (BWZ43_10275, A0A8E2IEK6)
  (S)-4-amino-5-oxopentanoate + tRNA(Glu) + NADP(+) = L-glutamyl-tRNA(Glu) + NADPH + H(+) [RHEA:12344]
Step 2 of 2: glutamate-1-semialdehyde 2,1-aminomutase (EC 5.4.3.8). Genes: hemL (BWZ43_12675, A0A8E2LER3), hemL (BWZ43_07805, A0A8E2LF29)
  (S)-4-amino-5-oxopentanoate = 5-aminolevulinate [RHEA:14265]

Sub-pathway: coproporphyrinogen-III from 5-aminolevulinate
Step 1 of 4: porphobilinogen synthase (EC 4.2.1.24). Genes: BWZ43_07810 (A0A8E2LG88)
  2 5-aminolevulinate = porphobilinogen + 2 H2O + H(+) [RHEA:24064]
Step 3 of 4: uroporphyrinogen-III synthase (EC 4.2.1.75). Genes: BWZ43_07815 (A0A8E2LEC0)
  hydroxymethylbilane = uroporphyrinogen III + H2O [RHEA:18965]
Step 4 of 4: uroporphyrinogen decarboxylase (EC 4.1.1.37). Genes: hemE (BWZ43_04555, A0A8E2IGM9)
  uroporphyrinogen III + 4 H(+) = coproporphyrinogen III + 4 CO2 [RHEA:19865]

Pathway: protoporphyrin-IX biosynthesis (porphyrin-containing compound metabolism) in Heyndrickxia oleronia.
